MapMan bin: Solute transport > carrier-mediated transport > MFS superfamily > DHA-1 family
Species: Cucumis sativus
Database: MapMan bin assignment (MapMan store resource 536)
Identifier: 24.2.2.2
Parent bin: Solute transport > carrier-mediated transport > MFS superfamily
Child terms with annotated genes: Solute transport > carrier-mediated transport > MFS superfamily > DHA-1 family > metal chelator transporter (ZIF/TOM) (1); Solute transport > carrier-mediated transport > MFS superfamily > DHA-1 family > metal chelator transporter (TCR) (5); Solute transport > carrier-mediated transport > MFS superfamily > DHA-1 family > phosphate transporter (PHT5) (2)

Solute transport > carrier-mediated transport > MFS superfamily > DHA-1 family > metal chelator transporter (ZIF/TOM) (1):
- csav3_5g029650

Solute transport > carrier-mediated transport > MFS superfamily > DHA-1 family > metal chelator transporter (TCR) (5):
csav3_2g024430, csav3_2g024450, csav3_2g024460, csav3_6g004160, csav3_7g001240

Solute transport > carrier-mediated transport > MFS superfamily > DHA-1 family > phosphate transporter (PHT5) (2):
- csav3_5g003300
- csav3_6g005890
